# Amino acid metabolism > biosynthesis > pyruvate family > alanine

Organism: Eucalyptus grandis
Source: MapMan bin assignment (PLAZA 5.0)

Amino acid metabolism > biosynthesis > pyruvate family > alanine > alanine aminotransferase (1):
- LOC104419532 (alanine aminotransferase 2)

Identifier: 4.1.3.1
Parent bin: Amino acid metabolism > biosynthesis > pyruvate family
Child terms with annotated genes: Amino acid metabolism > biosynthesis > pyruvate family > alanine > alanine aminotransferase (1)
